Malonyl-CoA biosynthesis in Pseudomonas panipatensis

Class: Lipid metabolism. Proteins placed by automatic annotation (unreviewed entries).

Sub-pathway: malonyl-CoA from acetyl-CoA
Step 1 of 1: biotin carboxylase (EC 6.3.4.14). Genes: SAMN05216272_105147 (A0A1G8HCM9), SAMN05216272_11330 (A0A1G8M240)
  N(6)-biotinyl-L-lysyl-[protein] + hydrogencarbonate + ATP = N(6)-carboxybiotinyl-L-lysyl-[protein] + ADP + phosphate + H(+) [RHEA:13501]
Step 1 of 1: acetyl-CoA carboxytransferase (EC 2.1.3.15). Genes: accD (SAMN05216272_101458, A0A1G8C9H8), accA (SAMN05216272_104485, A0A1G8GUD6)
  N(6)-carboxybiotinyl-L-lysyl-[protein] + acetyl-CoA = N(6)-biotinyl-L-lysyl-[protein] + malonyl-CoA [RHEA:54728]
